Fatty acid metabolism in Uria aalge

Class: Lipid metabolism. Proteins placed by automatic annotation (unreviewed entries).

Member: acetyl-CoA hydrolase (EC 3.1.2.1). Genes: Acot12 (URIAAL_R06990, A0A7L3UA88)
  butanoyl-CoA + H2O = butanoate + CoA + H(+) [RHEA:40111]
  hexanoyl-CoA + H2O = hexanoate + CoA + H(+) [RHEA:40115]
  acetyl-CoA + H2O = acetate + CoA + H(+) [RHEA:20289]
Other members. Genes: Tmem189 (URIAAL_R00723, A0A7L3TZL6)
